Organism: Lonicera japonica
Source: MapMan bin assignment (PLAZA 5.0)

Genes assigned to this bin (1):
- Lj4A856T33

MapMan bin: Nucleotide metabolism > pyrimidines > de novo biosynthesis > carbamoyl phosphate synthetase heterodimer > small subunit
Identifier: 6.2.1.1.2
Parent bin: Nucleotide metabolism > pyrimidines > de novo biosynthesis > carbamoyl phosphate synthetase heterodimer
